Lipid IV(A) biosynthesis in Thiobaca trueperi

Class: Glycolipid biosynthesis. Proteins placed by automatic annotation (unreviewed entries).

Sub-pathway: lipid IV(A) from (3R)-3-hydroxytetradecanoyl-[acyl-carrier-protein] and UDP-N-acetyl-alpha-D-glucosamine
Step 1 of 6: acyl-[acyl-carrier-protein]--UDP-N-acetylglucosamine O-acyltransferase (EC 2.3.1.129). Genes: lpxA (EDC35_10373, A0A4R3MZS9), lpxA (EDC35_103424, A0A4R3N0M3)
  a (3R)-hydroxyacyl-[ACP] + UDP-N-acetyl-alpha-D-glucosamine = a UDP-3-O-[(3R)-3-hydroxyacyl]-N-acetyl-alpha-D-glucosamine + holo-[ACP] [RHEA:67812]
Step 2 of 6: UDP-3-O-acyl-N-acetylglucosamine deacetylase (EC 3.5.1.108). Genes: lpxC (EDC35_102383, A0A4R3N4R1)
  a UDP-3-O-[(3R)-3-hydroxyacyl]-N-acetyl-alpha-D-glucosamine + H2O = a UDP-3-O-[(3R)-3-hydroxyacyl]-alpha-D-glucosamine + acetate [RHEA:67816]
Step 4 of 6: UDP-2,3-diacylglucosamine diphosphatase (EC 3.6.1.54). Genes: lpxH (EDC35_104383, A0A4R3MYQ9)
  UDP-2-N,3-O-bis[(3R)-3-hydroxytetradecanoyl]-alpha-D-glucosamine + H2O = 2-N,3-O-bis[(3R)-3-hydroxytetradecanoyl]-alpha-D-glucosaminyl 1-phosphate + UMP + 2 H(+) [RHEA:25213]
Step 6 of 6: tetraacyldisaccharide 4'-kinase (EC 2.7.1.130). Genes: lpxK (EDC35_10412, A0A4R3MX43)
  a lipid A disaccharide + ATP = a lipid IVA + ADP + H(+) [RHEA:67840]
